Organism: Homo sapiens
Evidence: text mining, prediction, high-throughput screens or automatic expansion of pathway diagrams; not curated as such by hand

Text-mined or predicted regulation:
- PRDM2 (PR domain zinc finger protein 2) induces transcription of [this gene product] [ExTRI; PMID 9111337]
- Transcription factors without a cited paper, each regulates transcription of [this gene product]: CEBPA, CTCF, EGR1, ETS1, FOS, FOXA1, GATA2, HNF4A, STAT1, ZNF263 [PAZAR, DoRothEA confidence D]; NRF1 [ENCODE-proximal]; TEAD2 [ReMap, DoRothEA confidence D]

Target: SWI5
Identifier: Q1ZZU3
Protein name: DNA repair protein SWI5 homolog